Toll Like Receptor 3 (TLR3) Cascade

Organism: Mus musculus
Source: Reactome R-MMU-168164; GO: toll-like receptor 3 signaling pathway (GO:0034138)

Inferred computationally, by protein orthology, from the curated human pathway; names of forms and residue numbers follow that pathway's proteins.

Parent pathway: Toll-like Receptor Cascades
Child pathways:
- TAK1-dependent IKK and NF-kappa-B activation
- TICAM1-dependent activation of IRF3/IRF7
- MAP kinase activation

PMID: 15031527, 18202435, 15733829, 19627256

Participating genes (sub-pathways included) (80): Ager, Alpk1, App, Atf1, Atf2, Casp8, Chuk, Creb1, Cul1, Dusp3, Dusp4, Dusp6, Dusp7, Fbxw11, Fos, Hmgb1, Ikbkb, Ikbkg, Irak1, Irak2, Irf3, Irf7, Jun, Lrrc14, Map2k3, Map2k4, Map2k6, Map2k7, Map3k7, Map3k8, Mapk1, Mapk10, Mapk11, Mapk14, Mapk3, Mapk7, Mapk8, Mapk9, Mapkapk2, Mapkapk3, N4bp1, Nfkb1, Nfkb2, Nfkbia, Nfkbib, Nkiras1, Nkiras2, Nlrc5, Nlrx1, Nod1, Nod2, Ppp2ca, Ppp2cb, Ppp2r1a, Ppp2r1b, Ppp2r5d, Rela, Ripk2, Rps27a, Rps6ka1, Rps6ka2, Rps6ka3, Rps6ka5, S100b, Skp1, Tab1, Tab2, Tab3, Tifa, Tnip2, Traf2, Traf6, Uba52, Ubb, Ubc, Ube2n, Ube2v1, Usp14, Usp18, Vrk3